Organism: Aspergillus fumigatus A1163. Proteins placed by automatic annotation (unreviewed entries).

Sub-pathway: alpha-D-mannose 1-phosphate from D-fructose 6-phosphate
Step 1 of 2: mannose-6-phosphate isomerase (EC 5.3.1.8). Genes: AFUB_012770 (B0XRB5), AFUB_065520 (B0Y635)
  D-mannose 6-phosphate = D-fructose 6-phosphate [RHEA:12356]
Step 2 of 2: phosphomannomutase (EC 5.4.2.8). Genes: AFUB_072510 (B0Y744)
  alpha-D-mannose 1-phosphate = D-mannose 6-phosphate [RHEA:11140]

Sub-pathway: GDP-alpha-D-mannose from alpha-D-mannose 1-phosphate (GTP route)
Step 1 of 1: mannose-1-phosphate guanylyltransferase (EC 2.7.7.13). Genes: AFUB_068530 (B0Y6Y1)
  alpha-D-mannose 1-phosphate + GTP + H(+) = GDP-alpha-D-mannose + diphosphate [RHEA:15229]

Pathway: GDP-alpha-D-mannose biosynthesis (nucleotide-sugar biosynthesis) in Aspergillus fumigatus A1163.
